L-serine biosynthesis in Methanocaldococcus lauensis

Class: Amino-acid biosynthesis. Proteins placed by automatic annotation (unreviewed entries).

Sub-pathway: L-serine from 3-phospho-D-glycerate
Step 1 of 3: phosphoglycerate dehydrogenase (EC 1.1.1.95). Genes: serA (MLAUSG7_0854, A0A8D6PUB1)
  (2R)-3-phosphoglycerate + NAD(+) = 3-phosphooxypyruvate + NADH + H(+) [RHEA:12641]

Not placed at a step:
Other members. Genes: MLAUSG7_1550 (A0A8D6PXY0)
